Organism: Mus musculus (translated from human by orthology)
Evidence: text mining, prediction, high-throughput screens or automatic expansion of pathway diagrams; not curated as such by hand

Text-mined or predicted regulation:
Prkacb (cAMP-dependent protein kinase catalytic subunit beta) acts on [this gene product] [NetworKIN; PMID 17570479]
Transcription factors without a cited paper, each regulates transcription of [this gene product]: Cebpa, Ctcf, Egr1, Esr1, Fos, Foxa1, Gata2, Hnf4a, Prdm14, Stat1, Tfap2c [PAZAR, DoRothEA confidence D]; Cebpd, Elf3, Esrra, Grhl2, Hbp1, Klf5, Klf6, Mbd1, Sox13, Tcf4, Zhx2, Zkscan1, Znf740 [ReMap, DoRothEA confidence D]

Target: Cdc42ep1
Identifier: A0A0R4J0S1